L-lysine biosynthesis via DAP pathway in Neptunicella marina

Class: Amino-acid biosynthesis. Proteins placed by automatic annotation (unreviewed entries).

Sub-pathway: (S)-tetrahydrodipicolinate from L-aspartate
Step 1 of 4: aspartate kinase (EC 2.7.2.4). Genes: lysC (H8B19_04525, A0A8J6M0Y9)
  L-aspartate + ATP = 4-phospho-L-aspartate + ADP [RHEA:23776]
Step 1 of 4: aspartate kinase (EC 2.7.2.4); homoserine dehydrogenase (EC 1.1.1.3). Genes: thrA (H8B19_18140, A0A8J6J1D8)
  L-aspartate + ATP = 4-phospho-L-aspartate + ADP [RHEA:23776]
  L-homoserine + NADP(+) = L-aspartate 4-semialdehyde + NADPH + H(+) [RHEA:15761]
  L-homoserine + NAD(+) = L-aspartate 4-semialdehyde + NADH + H(+) [RHEA:15757]
Step 2 of 4: aspartate-semialdehyde dehydrogenase (EC 1.2.1.11). Genes: asd (H8B19_01420, A0A8J6IRP9)
  L-aspartate 4-semialdehyde + phosphate + NADP(+) = 4-phospho-L-aspartate + NADPH + H(+) [RHEA:24284]
Step 3 of 4: 4-hydroxy-tetrahydrodipicolinate synthase (EC 4.3.3.7). Genes: dapA (H8B19_16485, A0A8J6IY19)
  L-aspartate 4-semialdehyde + pyruvate = (2S,4S)-4-hydroxy-2,3,4,5-tetrahydrodipicolinate + H2O + H(+) [RHEA:34171]
Step 4 of 4: 4-hydroxy-tetrahydrodipicolinate reductase (EC 1.17.1.8). Genes: dapB (H8B19_01410, A0A8J6IK49)
  (S)-2,3,4,5-tetrahydrodipicolinate + NADP(+) + H2O = (2S,4S)-4-hydroxy-2,3,4,5-tetrahydrodipicolinate + NADPH + H(+) [RHEA:35331]
  (S)-2,3,4,5-tetrahydrodipicolinate + NAD(+) + H2O = (2S,4S)-4-hydroxy-2,3,4,5-tetrahydrodipicolinate + NADH + H(+) [RHEA:35323]

Sub-pathway: LL-2,6-diaminopimelate from (S)-tetrahydrodipicolinate (succinylase route)
Step 1 of 3: 2,3,4,5-tetrahydropyridine-2,6-dicarboxylate N-succinyltransferase (EC 2.3.1.117). Genes: dapD (H8B19_03345, A0A8J6IPW1)
  (S)-2,3,4,5-tetrahydrodipicolinate + succinyl-CoA + H2O = (S)-2-succinylamino-6-oxoheptanedioate + CoA [RHEA:17325]
Step 3 of 3: succinyl-diaminopimelate desuccinylase (EC 3.5.1.18). Genes: dapE (H8B19_00445, A0A8J6M072), dapE (H8B19_08915, A0A8J6M223)
  N-succinyl-(2S,6S)-2,6-diaminopimelate + H2O = (2S,6S)-2,6-diaminopimelate + succinate [RHEA:22608]

Sub-pathway: DL-2,6-diaminopimelate from LL-2,6-diaminopimelate
Step 1 of 1: diaminopimelate epimerase (EC 5.1.1.7). Genes: dapF (H8B19_11750, A0A8J6M2V3)
  (2S,6S)-2,6-diaminopimelate = meso-2,6-diaminopimelate [RHEA:15393]

Sub-pathway: L-lysine from DL-2,6-diaminopimelate
Step 1 of 1: diaminopimelate decarboxylase (EC 4.1.1.20). Genes: lysA (H8B19_11755, A0A8J6M2Q0)
  meso-2,6-diaminopimelate + H(+) = L-lysine + CO2 [RHEA:15101]
